Gut microbiome atlas model msp_1596: Reactions with no subsystem (part 2 of 2)
Organism: unclassified Libanicoccus (metagenomic species pangenome msp_1596)
237 reactions.

reaction | equation | compartment | EC | gene rule | PMID
rxn08896: murein D,D-endopeptidase (murein3px4p) (periplasm) | H2O + two disacharide linked murein units, tripeptide crosslinked tetrapeptide (A2pm->D-ala) (middle of chain) <-> two linked disacharide tetrapeptide and tripeptide murein units (uncrosslinked, middle of chain) | cytosol | - | - | -
rxn08897: murein D,D-endopeptidase (murein5px4p) (periplasm) | H2O + two disacharide linked murein units, pentapeptide crosslinked tetrapeptide (A2pm->D-ala) (middle of chain) <-> two linked disacharide pentapeptide and tetrapeptide murein units (uncrosslinked, middle of chain) | cytosol | - | - | -
rxn05274: KAS1 | 10 NADPH + 14 H+ + 5 Malonyl-CoA + Isobutyryl-CoA -> 4 H2O + 10 NADP + 6 CoA + 5 CO2 + fa1 | cytosol | 2.3.1.41 | - | -
rxn05275: KAS11 | 12 NADPH + 17 H+ + 6 Malonyl-CoA + Isovaleryl-CoA -> 5 H2O + 12 NADP + 7 CoA + 6 CO2 + fa11 | cytosol | 2.3.1.41 | - | -
rxn05276: KAS12 | 12 NADPH + 17 H+ + 6 Malonyl-CoA + 2-Methylbutyryl-CoA -> 5 H2O + 12 NADP + 7 CoA + 6 CO2 + fa12 | cytosol | 2.3.1.41 | - | -
rxn05278: KAS3 | 10 NADPH + 14 H+ + 5 Malonyl-CoA + Isovaleryl-CoA -> 4 H2O + 10 NADP + 6 CoA + 5 CO2 + fa3 | cytosol | 2.3.1.41 | - | -
rxn05279: KAS4 | 10 NADPH + 14 H+ + 5 Malonyl-CoA + 2-Methylbutyryl-CoA -> 4 H2O + 10 NADP + 6 CoA + 5 CO2 + fa4 | cytosol | 2.3.1.41 | - | -
rxn05280: KAS6 | 12 NADPH + 17 H+ + 6 Malonyl-CoA + Isobutyryl-CoA -> 5 H2O + 12 NADP + 7 CoA + 6 CO2 + fa6 | cytosol | 2.3.1.41 | - | -
rxn05733: cysteine synthase (Thiosulfate) | H2S2O3 + O-Acetyl-L-serine + trdrd -> Acetate + Sulfite + L-Cysteine + trdox | cytosol | 4.2.99.8, 2.5.1.47, 2.5.1.49 | - | -
rxn09310: thiazole phosphate synthesis | ATP + L-Tyrosine + L-Cysteine + 1-deoxy-D-xylulose5-phosphate -> H2O + CO2 + PPi + AMP + L-Alanine + 4-Methyl-5--2-phosphoethyl-thiazole + 4-Hydroxy-benzylalcohol | cytosol | - | - | -
rxn05778 | NADH + NH3 + 2-Oxo acid -> H2O + NAD + alpha-Amino acid | cytosol | 1.4.1.1, 1.4.1.2, 1.4.1.3, 1.4.1.4, 1.4.1.5, 1.4.1.7, 1.4.1.8, 1.4.1.9, 1.4.1.10, 1.4.1.12, 1.4.1.15, 1.4.1.19, 1.4.1.20 | - | -
rxn05779 | NADPH + NH3 + 2-Oxo acid -> H2O + NADP + alpha-Amino acid | cytosol | 1.4.1.1, 1.4.1.2, 1.4.1.3, 1.4.1.4, 1.4.1.5, 1.4.1.7, 1.4.1.8, 1.4.1.9, 1.4.1.10, 1.4.1.12, 1.4.1.15, 1.4.1.19, 1.4.1.20 | - | -
rxn05853: Aldehyde:NAD+ oxidoreductase | H2O + NAD + RCHO -> NADH + Carboxylic acid + 2 H+ | cytosol | 1.2.1.3 | - | -
rxn05872: Secondary_alcohol:NAD+ oxidoreductase | NADH + H+ + Ketone -> NAD + Secondary alcohol | cytosol | 1.1.1.1 | - | -
rxn05990: triacylglycerol acylhydrolase | H2O + Triglyceride -> Carboxylic acid + H+ + 1,2-Diacyl-sn-glycerol | cytosol | 3.1.1.3, 3.1.1.34, 3.1.1.79 | - | -
rxn06218: 1,2-Diacyl-sn-glycerol acylhydrolase | H2O + 1,2-Diacyl-sn-glycerol -> Carboxylic acid + H+ + 2-Glyceride | cytosol | 3.1.1.3 | - | -
rxn06108: NADH:ubiquinone oxidoreductase | NADH + H+ + Q -> NAD + QH2 | cytosol | 1.6.5.3 | - | -
rxn06181: ATP:[protein]-L-tyrosine O-phosphotransferase (receptor-type) | ATP + Protein tyrosine -> ADP + Protein tyrosine phosphate | cytosol | 2.7.10.1, 2.7.10.2, 2.7.12.1, 2.7.12.2 | - | -
rxn06285 | S-Adenosyl-L-methionine + DNA adenine -> S-Adenosyl-homocysteine + H+ + DNA 6-methylaminopurine | cytosol | 2.1.1.72 | - | -
rxn06381: ADP-D-ribosyl-[dinitrogen reductase] ADPribosylhydrolase | H2O + ADP-D-ribosyl-[dinitrogen reductase] <-> ADP-D-ribose + [Dinitrogen reductase] | cytosol | 3.2.2.24 | - | -
rxn06394 | H2O + GM3 -> Neu5Ac + LacCer | cytosol | 3.2.1.18 | - | -
rxn06648: 2'-Deoxyribonucleoside triphosphate:oxydized-thioredoxin | Ribonucleoside triphosphate + trdrd -> H2O + 2'-Deoxyribonucleoside triphosphate + trdox | cytosol | 1.17.4.2 | - | -
rxn06741: UDP-N-acetyl-D-galactosamine:D-glucuronyl-N-acetyl-1,3-beta-D- | UDP-N-acetyl-D-galactosamine + D-Glucuronyl-N-acetyl-1,3-beta-D-galactosaminylproteoglycan <-> UDP + N-Acetyl-beta-D-galactosaminyl-1,4-beta-D-glucuronyl-N-acetyl-1,3- beta-D-galactosaminylproteoglycan | cytosol | 2.4.1.175 | - | -
rxn06752 | H2O + GM2 -> Neu5Ac + GA2 | cytosol | 3.2.1.18 | - | -
rxn02495: beta-D-Galactosyl-1,4-beta-D-glucosylceramide | H2O + GA2 -> N-Acetyl-D-chondrosamine + LacCer | cytosol | 3.2.1.52 | - | -
rxn06760 | H2O + GD1a -> Neu5Ac + GM1 | cytosol | 3.2.1.18 | - | -
rxn06768: Formate acetyltransferase-glycine | S-Adenosyl-L-methionine + Dihydroflavodoxin + [Formate C-acetyltransferase]-glycine <-> L-Methionine + 5'-Deoxyadenosine + Flavodoxin semiquinone + [Formate C-acetyltransferase]-glycin-2-yl radical | cytosol | 1.97.1.4 | - | -
rxn06823: Cyanoglycoside glucohydrolase | H2O + Cyanoglycoside -> D-Glucose + Cyanohydrin | cytosol | 3.2.1.21 | - | -
rxn09502: Glucokinase | ATP + D-Glucose -> ADP + beta-D-Glucose 6-phosphate | cytosol | 2.7.1.2 | - | -
rxn09978: beta-glucosidase (methyl-alpha-D-glucoside) | H2O + alpha-Methyl-D-glucoside <-> D-Glucose + Methanol | cytosol | 3.2.1.21 | - | -
rxn09979: beta-glucosidase | H2O + beta-Methylglucoside <-> D-Glucose + Methanol | cytosol | 3.2.1.21 | - | -
rxn06889 | cis-3-Chloro-2-propene-1-ol -> 2 H+ + cis-3-Chloroallyl aldehyde | cytosol | 1.1.1.1 | - | -
rxn07056 | H2O + Amide -> NH3 + Carboxylic acid | cytosol | 3.5.1.1, 3.5.1.2, 3.5.1.3, 3.5.1.4, 3.5.1.5, 3.5.1.6, 3.5.1.12, 3.5.1.19, 3.5.1.20, 3.5.1.29, 3.5.1.30, 3.5.1.35, 3.5.1.38, 3.5.1.42, 3.5.1.43, 3.5.1.44 | - | -
rxn07241: alpha-D-glucuronate:N-acetyl-beta-D-galactosaminyl-(1->4)-beta-D- | UDPglucuronate + N-Acetyl-beta-D-galactosaminyl-(1->4)-beta-D- glucuronosylproteoglycan <-> UDP + beta-D-Glucuronosyl-(1->3)-N-acetyl-beta-D-galactosaminyl-(1->4)- beta-D-glucuronosylproteoglycan | cytosol | 2.4.1.226 | - | -
rxn07994: 3-oxoacyl-[acyl-carrier-protein] reductase (n-C4:0) | NADPH + H+ + Acetoacetyl-ACP -> NADP + (R)-3-Hydroxyacyl-[acyl-carrier protein] | cytosol | 1.1.1.100 | - | -
rxn07997: 3-oxoacyl-[acyl-carrier-protein] synthase (n-C12:1) | H+ + Malonyl-acyl-carrierprotein- + cis-dec-3-enoyl-[acyl-carrier protein] -> CO2 + ACP + 3-oxo-cis-dodec-5-enoyl-[acyl-carrier protein] | cytosol | 2.3.1.41 | - | -
rxn08085: 1-tetradec-7-enoyl-sn-glycerol 3-phosphate O-acyltransferase (n-C14:1) | Tetradecenoyl-ACP + 1-tetradec-7-enoyl-sn-glycerol 3-phosphate <-> ACP + 1,2-ditetradec-7-enoyl-sn-glycerol 3-phosphate | cytosol | 2.3.1.51 | - | -
rxn08089: 1-octadec-7-enoyl-sn-glycerol 3-phosphate O-acyltransferase (n-C18:1) | Octadecenoyl-ACP + 1-octadec-11-enoyl-sn-glycerol 3-phosphate <-> ACP + 1,2-dioctadec-11-enoyl-sn-glycerol 3-phosphate | cytosol | 2.3.1.51 | - | -
rxn13666: b-ketoacyl synthetase (Iso-C13:0) | 6 NADPH + 9 H+ + 3 Malonyl-acyl-carrierprotein- + Iso-C7:0 ACP <-> 3 H2O + 6 NADP + 3 CO2 + 3 ACP + Iso-C13:0 ACP | cytosol | 2.3.1.41 | - | -
rxn13667: b-ketoacyl synthetase (Iso-C14:0) | 8 NADPH + 12 H+ + 4 Malonyl-acyl-carrierprotein- + Iso-C6:0 ACP <-> 4 H2O + 8 NADP + 4 CO2 + 4 ACP + Iso-C14:0 ACP | cytosol | 2.3.1.41 | - | -
rxn13668: b-ketoacyl synthetase (Iso-C15:0) | 8 NADPH + 12 H+ + 4 Malonyl-acyl-carrierprotein- + Iso-C7:0 ACP <-> 4 H2O + 8 NADP + 4 CO2 + 4 ACP + iso-C15:0 ACP | cytosol | 2.3.1.41 | - | -
rxn13669: b-ketoacyl synthetase (C15:0) | 10 NADPH + 15 H+ + 5 Malonyl-acyl-carrierprotein- + Fatty Acid (n-C5:0 ACP) <-> 5 H2O + 10 NADP + 5 CO2 + 5 ACP + pentadecanoyl-ACP (n-C15:0ACP) | cytosol | 2.3.1.41 | - | -
rxn13671: b-ketoacyl synthetase (Iso-C16:0) | 10 NADPH + 15 H+ + 5 Malonyl-acyl-carrierprotein- + Iso-C6:0 ACP <-> 5 H2O + 10 NADP + 5 CO2 + 5 ACP + Iso-C16:0 ACP | cytosol | 2.3.1.41 | - | -
rxn13672: b-ketoacyl synthetase (Iso-C17:0) | 10 NADPH + 15 H+ + 5 Malonyl-acyl-carrierprotein- + Iso-C7:0 ACP <-> 5 H2O + 10 NADP + 5 CO2 + 5 ACP + Iso-C17:0 ACP | cytosol | 2.3.1.41 | - | -
rxn13673: b-ketoacyl synthetase (C17:0) | 12 NADPH + 18 H+ + 6 Malonyl-acyl-carrierprotein- + Fatty Acid (n-C5:0 ACP) <-> 6 H2O + 12 NADP + 6 CO2 + 6 ACP + heptadecanoyl-ACP (n-C17:0ACP) | cytosol | 2.3.1.41 | - | -
rxn07987: 3-oxoacyl-[acyl-carrier-protein] reductase (n-C12:1) | NADPH + H+ + 3-oxo-cis-dodec-5-enoyl-[acyl-carrier protein] -> NADP + (R)-3-hydroxy-cis-dodec-5-enoyl-[acyl-carrier protein] | cytosol | 1.1.1.100 | - | -
rxn07998: 3-oxoacyl-[acyl-carrier-protein] synthase (n-C14:1) | H+ + Malonyl-acyl-carrierprotein- + cis-dodec-5-enoyl-[acyl-carrier protein] -> CO2 + ACP + 3-oxo-cis-myristol-7-eoyl-[acyl-carrier protein] | cytosol | 2.3.1.41 | - | -
rxn07989: 3-oxoacyl-[acyl-carrier-protein] reductase (n-C14:1) | NADPH + H+ + 3-oxo-cis-myristol-7-eoyl-[acyl-carrier protein] -> NADP + (R)-3-hydroxy-cis-myristol-7-eoyl-[acyl-carrier protein] | cytosol | 1.1.1.100 | - | -
rxn08000: 3-oxoacyl-[acyl-carrier-protein] synthase (n-C16:1) | H+ + Malonyl-acyl-carrierprotein- + Tetradecenoyl-ACP -> CO2 + ACP + 3-oxo-cis-palm-9-eoyl-[acyl-carrier protein] | cytosol | 2.3.1.41 | - | -
rxn07991: 3-oxoacyl-[acyl-carrier-protein] reductase (n-C16:1) | NADPH + H+ + 3-oxo-cis-palm-9-eoyl-[acyl-carrier protein] -> NADP + (R)-3-hydroxy-cis-palm-9-eoyl-[acyl-carrier protein] | cytosol | 1.1.1.100 | - | -
rxn08001: 3-oxoacyl-[acyl-carrier-protein] synthase (n-C18:0) | H+ + Malonyl-acyl-carrierprotein- + Palmitoyl-ACP -> CO2 + ACP + 3-Oxooctadecanoyl-[acyl-carrier protein] | cytosol | 2.3.1.41 | - | -
rxn07992: 3-oxoacyl-[acyl-carrier-protein] reductase (n-C18:0) | NADPH + H+ + 3-Oxooctadecanoyl-[acyl-carrier protein] -> NADP + R-3-Hydroxyoctadecanoyl-acyl-carrierprotein- | cytosol | 1.1.1.100 | - | -
rxn08002: 3-oxoacyl-[acyl-carrier-protein] synthase (n-C18:1) | H+ + Malonyl-acyl-carrierprotein- + Hexadecenoyl-ACP -> CO2 + ACP + 3-oxo-cis-vacc-11-enoyl-[acyl-carrier protein] | cytosol | 2.3.1.41 | - | -
rxn07993: 3-oxoacyl-[acyl-carrier-protein] reductase (n-C18:1) | NADPH + H+ + 3-oxo-cis-vacc-11-enoyl-[acyl-carrier protein] -> NADP + (R)-3-hydroxy-cis-vacc-11-enoyl-[acyl-carrier protein] | cytosol | 1.1.1.100 | - | -
rxn08083: 1-tetradecanoyl-sn-glycerol 3-phosphate O-acyltransferase (n-C12:0) | Dodecanoyl-ACP + 1-dodecanoyl-sn-glycerol 3-phosphate -> ACP + 1,2-didodecanoyl-sn-glycerol 3-phosphate | cytosol | 2.3.1.51 | - | -
rxn08084: 1-tetradecanoyl-sn-glycerol 3-phosphate O-acyltransferase (n-C14:0) | Myristoyl-ACP + 1-tetradecanoyl-sn-glycerol 3-phosphate -> ACP + 1,2-ditetradecanoyl-sn-glycerol 3-phosphate | cytosol | 2.3.1.51 | - | -
rxn08086: 1-hexadecanoyl-sn-glycerol 3-phosphate O-acyltransferase (n-C16:0) | Palmitoyl-ACP + 1-hexadecanoyl-sn-glycerol 3-phosphate -> ACP + 1,2-dihexadecanoyl-sn-glycerol 3-phosphate | cytosol | 2.3.1.51 | - | -
rxn08087: 1-hexadec-7-enoyl-sn-glycerol 3-phosphate O-acyltransferase (n-C16:1) | Hexadecenoyl-ACP + 1-hexadec-9-enoyl-sn-glycerol 3-phosphate -> ACP + 1,2-dihexadec-9-enoyl-sn-glycerol 3-phosphate | cytosol | 2.3.1.51 | - | -
rxn08088: 1-octadecanoyl-sn-glycerol 3-phosphate O-acyltransferase (n-C18:0) | Octadecanoyl-ACP + 1-octadecanoyl-sn-glycerol 3-phosphate -> ACP + 1,2-dioctadecanoyl-sn-glycerol 3-phosphate | cytosol | 2.3.1.51 | - | -
rxn08131: 4-amino-2-methyl-5-phosphomethylpyrimidine synthetase | H2O + NAD + AIR -> NADH + 2 Formate + 4 H+ + 4-Amino-5-phosphomethyl-2-methylpyrimidine | cytosol | - | - | -
rxn08171: arsenate reductase | 2 GSH + 2 H+ + Arsenate <-> H2O + Oxidized glutathione + Arsenite | cytosol | 1.20.4.1 | - | -
rxn08668: Glycerophosphodiester phosphodiesterase (Glycerophosphoserine) | H2O + Glycerophosphoserine -> L-Serine + Glycerol-3-phosphate | cytosol | 3.1.4.46 | - | -
rxn08669: Glycerophosphodiester phosphodiesterase (Glycerophosphoglycerol) | H2O + Glycerophosphoglycerol -> Glycerol-3-phosphate + Glycerol | cytosol | 3.1.4.46 | - | -
rxn08857: Lysyl-tRNA synthetase | ATP + L-Lysine + H+ + tRNA(Lys) -> PPi + AMP + L-Lysine-tRNA (Lys) | cytosol | 6.1.1.6 | - | -
rxn09016: Nucleoside triphosphate tripolyhydrolase | H2O + GTP -> H+ + Guanosine + Triphosphate | cytosol | 3.1.5.1 | - | -
rxn09176: polyphosphate kinase | ATP + Phosphate + H+ <-> ADP + PPi | cytosol | 2.7.4.1 | - | -
rxn09399: 1,4-alpha-glucan branching enzyme | Amylose <-> Glycogen | cytosol | 2.4.1.18 | - | -
rxn05740: cpd00155 phosphorylase | Phosphate + H+ + Glycogen <-> Glucose-1-phosphate + glycogen(n-1) | cytosol | 2.4.1.1 | - | -
rxn10363: glycogen phosphorylase | Phosphate + H+ + branching glycogen <-> Glucose-1-phosphate + glycogen(n-1)branch | cytosol | 2.4.1.1 | - | -
rxn08615: glycogen synthase (ADPGlc) | ADPglucose + glycogen(n-1) <-> ADP + Glycogen | cytosol | 2.4.1.21 | - | -
rxn08605: 1,4-alpha-glucan branching enzyme (glycogen -> bglycogen) | Glycogen <-> branching glycogen | cytosol | 2.4.1.18 | - | -
rxn09412: glutamate-5-semialdehyde dehydrogenase | NADH + L-Glutamyl 5-phosphate <-> NAD + Phosphate + L-Glutamate5-semialdehyde | cytosol | 1.2.1.41 | - | -
rxn09615: mevalonate kinase (gtp) | GTP + Mevalonic acid -> GDP + 5-phosphomevalonate | cytosol | 2.7.1.36 | - | -
rxn10026: b-ketoacyl synthetase (Anteiso-C17:1) | 11 NADPH + 16 H+ + 6 Malonyl-CoA + 2-Methylbutyryl-CoA <-> 5 H2O + 11 NADP + 7 CoA + 6 CO2 + Fatty acid (Anteiso-C17:1) | cytosol | 2.3.1.41 | - | -
rxn10034: b-ketoacyl synthetase (Iso-C16:1) | 11 NADPH + 16 H+ + 6 Malonyl-CoA + Isobutyryl-CoA <-> 5 H2O + 11 NADP + 7 CoA + 6 CO2 + Fatty acid (Iso-C16:1) | cytosol | 2.3.1.41 | - | -
rxn10038: b-ketoacyl synthetase (Iso-C17:1) | 11 NADPH + 16 H+ + 6 Malonyl-CoA + Isovaleryl-CoA <-> 5 H2O + 11 NADP + 7 CoA + 6 CO2 + Fatty acid (Iso-C17:1) | cytosol | 2.3.1.41 | - | -
rxn10054: dCMP deaminase (CMP) | H2O + CMP + H+ -> NH3 + UMP | cytosol | 3.5.4.12 | - | -
rxn10060: NAD kinase (dTTP) | NAD + TTP -> NADP + dTDP | cytosol | 2.7.1.23 | - | -
rxn10192: CDP-glycerol:poly(glycerophosphate) glycerophosphotransferase | 45 CDPglycerol + N-Acetyl-beta-D-mannosaminyl-1,4-N-acetyl-D- glucosaminyldiphosphoundecaprenol -> 45 CMP + Prenol-45n teichoic acid | cytosol | 2.7.8.12 | - | -
rxn10211: palmitoyl-1-acylglycerol-3-phosphate O-acyltransferase | Palmitoyl-CoA + 1-hexadecanoyl-sn-glycerol 3-phosphate -> CoA + 1,2-dihexadecanoyl-sn-glycerol 3-phosphate | cytosol | 2.3.1.51 | - | -
rxn10212: myristoyl-1-acylglycerol-3-phosphate O-acyltransferase | Myristoyl-CoA + 1-tetradecanoyl-sn-glycerol 3-phosphate -> CoA + 1,2-ditetradecanoyl-sn-glycerol 3-phosphate | cytosol | 2.3.1.51 | - | -
rxn10213: stearoyl-1-acylglycerol-3-phosphate O-acyltransferase | strcoa + 1-octadecanoyl-sn-glycerol 3-phosphate -> CoA + 1,2-dioctadecanoyl-sn-glycerol 3-phosphate | cytosol | 2.3.1.51 | - | -
rxn10214: isoheptadecanoyl-1-acylglycerol-3-phosphate O-acyltransferase | fa11coa + 1-isoheptadecanoyl-sn-glycerol 3-phosphate -> CoA + 1,2-diisoheptadecanoyl-sn-glycerol 3-phosphate | cytosol | 2.3.1.51 | - | -
rxn10215: anteisoheptadecanoyl-1-acylglycerol-3-phosphate O-acyltransferase | fa12coa + 1-anteisoheptadecanoyl-sn-glycerol 3-phosphate -> CoA + 1,2-dianteisoheptadecanoyl-sn-glycerol 3-phosphate | cytosol | 2.3.1.51 | - | -
rxn10216: isotetradecanoyl-1-acylglycerol-3-phosphate O-acyltransferase | fa1coa + 1-isotetradecanoyl-sn-glycerol 3-phosphate -> CoA + 1,2-diisotetradecanoyl-sn-glycerol 3-phosphate | cytosol | 2.3.1.51 | - | -
rxn10217: isopentadecanoyl-1-acylglycerol-3-phosphate O-acyltransferase | fa3coa + 1-isopentadecanoyl-sn-glycerol 3-phosphate -> CoA + 1,2-diisopentadecanoyl-sn-glycerol 3-phosphate | cytosol | 2.3.1.51 | - | -
rxn10218: anteisopentadecanoyl-1-acylglycerol-3-phosphate O-acyltransferase | fa4coa + 1-anteisopentadecanoyl-sn-glycerol 3-phosphate -> CoA + 1,2-dianteisopentadecanoyl-sn-glycerol 3-phosphate | cytosol | 2.3.1.51 | - | -
rxn10219: isohexadecanoyl-1-acylglycerol-3-phosphate O-acyltransferase | fa6coa + 1-isohexadecanoyl-sn-glycerol 3-phosphate -> CoA + 1,2-diisohexadecanoyl-sn-glycerol 3-phosphate | cytosol | 2.3.1.51 | - | -
rxn10289: palmitoyl-lipoteichoic acid synthesis (n=24), linked, unsubstituted | 24 CDPglycerol + Diglucosyl-1,2 dipalmitoylglycerol -> 24 CMP + Palmitoyllipoteichoic acid (n=24), linked, unsubstituted | cytosol | 2.7.8.12 | - | -
rxn10290: myristoyl-lipoteichoic acid synthesis (n=24), linked, unsubstituted | 24 CDPglycerol + Diglucosyl-1,2 dimyristoylglycerol -> 24 CMP + Myristoyllipoteichoic acid (n=24), linked, unsubstituted | cytosol | 2.7.8.12 | - | -
rxn10291: stearoyl-lipoteichoic acid synthesis (n=24), linked, unsubstituted | 24 CDPglycerol + Diglucosyl-1,2 distearoylglycerol -> 24 CMP + Stearoyllipoteichoic acid (n=24), linked, unsubstituted | cytosol | 2.7.8.12 | - | -
rxn10292: isoheptadecanoyl-lipoteichoic acid synthesis (n=24), linked, unsubstituted | 24 CDPglycerol + Diglucosyl-1,2 diisoheptadecanoylglycerol -> 24 CMP + Isoheptadecanoyllipoteichoic acid (n=24), linked, unsubstituted | cytosol | 2.7.8.12 | - | -
rxn10293: anteisoheptadecanoyl-lipoteichoic acid synthesis (n=24), linked, unsubstituted | 24 CDPglycerol + Diglucosyl-1,2 dianteisoheptadecanoylglycerol -> 24 CMP + Anteisoheptadecanoyllipoteichoic acid (n=24), linked, unsubstituted | cytosol | 2.7.8.12 | - | -
rxn10294: isotetradecanoyl-lipoteichoic acid synthesis (n=24), linked, unsubstituted | 24 CDPglycerol + Diglucosyl-1,2 diisotetradecanoylglycerol -> 24 CMP + Isotetradecanoyllipoteichoic acid (n=24), linked, unsubstituted | cytosol | 2.7.8.12 | - | -
rxn10295: isopentadecanoyl-lipoteichoic acid synthesis (n=24), linked, unsubstituted | 24 CDPglycerol + Diglucosyl-1,2 diisopentadecanoylglycerol -> 24 CMP + Isopentadecanoyllipoteichoic acid (n=24), linked, unsubstituted | cytosol | 2.7.8.12 | - | -
rxn10296: anteisopentadecanoyl-lipoteichoic acid synthesis (n=24), linked, unsubstituted | 24 CDPglycerol + Diglucosyl-1,2 dianteisopentadecanoylglycerol -> 24 CMP + Anteisopentadecanoyllipoteichoic acid (n=24), linked, unsubstituted | cytosol | 2.7.8.12 | - | -
rxn10297: isohexadecanoyl-lipoteichoic acid synthesis (n=24), linked, unsubstituted | 24 CDPglycerol + Diglucosyl-1,2 diisohexadecanoylglycerol -> 24 CMP + Isohexadecanoyllipoteichoic acid (n=24), linked, unsubstituted | cytosol | 2.7.8.12 | - | -
rxn10790: Ferrochelatase | Protoporphyrin + Iron(II) mycobactin T <-> Heme + 2 H+ + mycobactin T | cytosol | - | - | -
rxn12218: ferrochelatase | Fe2+ + Protoporphyrin <-> Heme + 2 H+ | cytosol | - | - | -
rxn10798: Mycobactin Fe transfer | Iron(II) mycobactin T <-> Fe2+ + mycobactin T | cytosol | - | - | -
rxn11213: 3-dehydroquinate dehydratase | 5-Dehydroquinate -> H2O + 5-Dehydroshikimate | cytosol | - | - | -
rxn01741: Shikimate:NADP+ 5-oxidoreductase | NADPH + H+ + 5-Dehydroshikimate -> NADP + Shikimate | cytosol | 1.1.1.25 | - | -
rxn11548: S-Adenosyl-L-methionine:tRNA (guanine-N1-)-methyltransferase | S-Adenosyl-L-methionine + tRNA guanine -> S-Adenosyl-homocysteine + H+ + tRNA containing N1-methylguanine | cytosol | 2.1.1.31 | - | -
rxn11550: S-Adenosyl-L-methionine:tRNA (guanine-N7-)-methyltransferase | S-Adenosyl-L-methionine + tRNA guanine -> S-Adenosyl-homocysteine + tRNA containing N7-methylguanine | cytosol | 2.1.1.33 | - | -
rxn12767: (3R)-3-Hydroxyacyl-CoA:NADP+ oxidoreductase | NADPH + H+ + 3-Oxodecanoyl-CoA <-> NADP + (R)-Hydroxydecanoyl-CoA | cytosol | 1.1.1.36 | - | -
rxn12768: (R)-Hydroxyacyl-CoA:NADP oxidoreductase | NADPH + H+ + 3-Oxododecanoyl-CoA <-> NADP + (R)-3-Hydroxydodecanoyl-CoA | cytosol | 1.1.1.36 | - | -
rxn12769: (3R)-3-Hydroxyacyl-CoA:NADP+ oxidoreductase | NADPH + H+ + 3-Oxotetradecanoyl-CoA <-> NADP + (R)-3-hydroxytetradecanoyl-coa | cytosol | 1.1.1.36 | - | -
rxn12770: (3R)-3-Hydroxyacyl-CoA:NADP+ oxidoreductase | NADPH + H+ + 3-Oxohexanoyl-CoA <-> NADP + (R)-Hydroxyhexanoyl-CoA | cytosol | 1.1.1.36 | - | -
rxn12771: (3R)-3-Hydroxyacyl-CoA:NADP+ oxidoreductase | NADPH + H+ + 3-Oxooctanoyl-CoA <-> NADP + (R)-Hydroxyoctanoyl-CoA | cytosol | 1.1.1.36 | - | -
rxn13420: 3-Hydroxybutyryl-CoA-hydratase | H2O + Crotonyl-CoA <-> 3-Hydroxybutyryl-CoA | cytosol | - | - | -
rxn13421: 3-Hydroxybutyryl-CoA-reductase | NAD + 3-Hydroxybutyryl-CoA <-> NADH + H+ + Acetoacetyl-CoA | cytosol | - | - | -
rxn13705: ferredoxin-NADP reductase | NADP + H+ + ferrodoxin (reduced form 4:2) <-> NADPH + ferrodoxin (oxidized form 4:2) | cytosol | 1.18.1.2 | - | -
rxn13906: Spermidine dehydrogenase | 4-Aminobutanal + 1,3-Propanediamine + FADH2 -> H2O + FAD + Spermidine | cytosol | - | - | -
rxn13936: Peptidoglycan subunit synthesis | 2 Undecaprenyl-diphospho-N-acetylmuramoyl--N-acetylglucosamine-L-ala-D-glu-meso-2-6-diaminopimeloyl-D-ala-D-ala -> 2 H+ + 2 Bactoprenyl diphosphate + two linked disacharide pentapeptide murein units (uncrosslinked, middle of chain) | cytosol | - | - | -
rxn08888: murein crosslinking transpeptidase 1B:(A2pm->A2pm) (periplasm) | two linked disacharide pentapeptide murein units (uncrosslinked, middle of chain) <-> Ala-Ala + two disacharide linked murein units, pentapeptide corsslinked tripeptide (A2pm->A2pm) (middle of chain) | cytosol | - | - | -
rxn08932: murein L,D-endopeptidase (murein5px3p) (periplasm) | H2O + two disacharide linked murein units, pentapeptide corsslinked tripeptide (A2pm->A2pm) (middle of chain) <-> two linked disacharide pentapeptide and tripeptide murein units (uncrosslinked, middle of chain) | cytosol | - | - | -
rxn14146: cyclic bis(3->5')diguanylate 3-guanylylhydrolase | H2O + cdiGMP <-> 5'-Phosphoguanylyl(3'->5')guanosine | cytosol | 3.1.4.52 | - | -
rxn10563: indolepyruvate ferredoxin oxidoreductase (hydroxyphenylpyvurate) | CoA + p-hydroxyphenylpyruvate + 2 ferredoxin (oxidized) 2[4Fe-4S] <-> CO2 + H+ + 4-Hydroxyphenylacetyl-CoA + 2 ferredoxin (reduced) 2[4Fe-4S] | cytosol | - | - | -
rxn13768: Ech Hydrogenase | ferredoxin (reduced) 2[4Fe-4S] <-> ferredoxin (oxidized) 2[4Fe-4S] | cytosol | - | - | -
rxn13057: Acyl-coenzyme A oxidase | O2 + octadecanoyl-CoA <-> H2O2 + trans-2-C18-CoA | cytosol | - | - | -
rxn13101: Enoyl reductase TSC13 | NADPH + H+ + trans-2-C18-CoA <-> NADP + octadecanoyl-CoA | cytosol | - | - | -